L-threonine biosynthesis in Leminorella richardii

Class: Amino-acid biosynthesis. Proteins placed by automatic annotation (unreviewed entries).

Sub-pathway: L-threonine from L-aspartate
Step 1 of 5: aspartate kinase (EC 2.7.2.4). Genes: lysC (NCTC12151_00430, A0A2X4XFT5)
  L-aspartate + ATP = 4-phospho-L-aspartate + ADP [RHEA:23776]
Step 1 of 5: aspartate kinase (EC 2.7.2.4); homoserine dehydrogenase (EC 1.1.1.3). Genes: metL (NCTC12151_00109, A0A2X4UMQ6), thrA (NCTC12151_02686, A0A2X4UV32)
  L-aspartate + ATP = 4-phospho-L-aspartate + ADP [RHEA:23776]
  L-homoserine + NAD(+) = L-aspartate 4-semialdehyde + NADH + H(+) [RHEA:15757]
  L-homoserine + NADP(+) = L-aspartate 4-semialdehyde + NADPH + H(+) [RHEA:15761]
Step 2 of 5: aspartate-semialdehyde dehydrogenase (EC 1.2.1.11). Genes: asd (NCTC12151_00206, A0A2X4U3V3)
  L-aspartate 4-semialdehyde + phosphate + NADP(+) = 4-phospho-L-aspartate + NADPH + H(+) [RHEA:24284]
Step 4 of 5: homoserine kinase (EC 2.7.1.39). Genes: thrB (NCTC12151_02685, A0A2X4UV99)
  L-homoserine + ATP = O-phospho-L-homoserine + ADP + H(+) [RHEA:13985]
Step 5 of 5: threonine synthase (EC 4.2.3.1). Genes: thrC_1 (NCTC12151_02684, A0A2X4UWD3)
  O-phospho-L-homoserine + H2O = L-threonine + phosphate [RHEA:10840]
